Penicillin and cephalosporin biosynthesis - Candidatus Solibacter usitatus
KEGG pathway sus00311
Organism: Candidatus Solibacter usitatus (Prokaryotes > Bacteria > Acidobacteriota > Solibacter)
Projected from a reference pathway through KEGG orthologs, so not all of it need apply to this organism.
Class: Metabolism > Biosynthesis of other secondary metabolites

Penicillins (Penams) and cephalosporins (cephems) are beta-lactam antibiotics containing 6-aminopenicillanate (6-APA) and 7-aminocephalosporanate (7-ACA) nuclei, respectively. 6-APA and 7-ACA are key intermediates for a variety of semisynthetic penicillin and cephalosporin derivatives. Penicillins are produced only by fungi, while cephalosporins (including cephamycins) are produced by fungi and bacteria. Both antibiotics are synthesized from L-2-aminoadipate, L-cysteine and L-valine through a common pathway. It starts with the condensation of these three amino acids by the non-ribosomal peptide synthetase to form the tripeptide delta-(L-2-aminoadipyl)-L-cysteinyl-D-valine (ACV). The linear ACV tripeptide is then converted to bicyclic isopenicillin N by isopenicillin N synthase, in which the beta-lactam ring is formed. Isopenicillin N is the branch point of penicillin and cephalosporin pathways.

Reactions:
- Cephalosporin C => (7R)-7-(5-Carboxy-5-oxopentanoyl)aminocephalosporinate. Cephalosporin C + H2O + Oxygen <=> (7R)-7-(5-Carboxy-5-oxopentanoyl)aminocephalosporinate + Ammonia + Hydrogen peroxide (R07400, EC 1.4.3.3). Catalysed by D-amino-acid oxidase: Acid_5446.
- Penicillin => 6-Aminopenicillanate. Penicillin + H2O <=> Carboxylate + 6-Aminopenicillanate (R02170, EC 3.5.1.11). Catalysed by penicillin G amidase: Acid_4936, Acid_5979.
- Penicillin => Penicilloic acid. Penicillin + H2O <=> Penicilloic acid (R06363, EC 3.5.2.6). Catalysed by beta-lactamase class A: Acid_2285.
